Non-phosphorylated Entner-Doudoroff pathway in Alloalcanivorax dieselolei B5

Genome GCF_000300005.1 (Gammaproteobacteria); 9 of 11 orthologous groups present.

- Gdh, Glucose 1-dehydrogenase (COG1063; EC 1.1.1.47): B5T_RS01515 (WP_229683011.1, 373 aa), B5T_RS07330 (WP_014993852.1, 399 aa)
- Gld, Glucose 1-dehydrogenase (COG2303; EC 1.1.5.9): B5T_RS00185 (WP_014992407.1, 538 aa), B5T_RS07040 (WP_014993794.1, 531 aa), B5T_RS10070 (WP_014994395.1, 532 aa), B5T_RS10200 (WP_014994422.1, 549 aa), B5T_RS11975 (WP_014994769.1, 523 aa), B5T_RS12090 (WP_014994792.1, 515 aa), B5T_RS17340 (WP_041717098.1, 539 aa)
- Gnl, Gluconolactonase (COG3386; EC 3.1.1.17): B5T_RS07995 (WP_014993982.1, 305 aa), B5T_RS13300 (WP_014995027.1, 357 aa)
- GntF, Gluconate kinase (COG1070; EC 2.7.1.12): B5T_RS11530 (WP_014994683.1, 520 aa)
- Gad, Gluconate dehydratase (COG4948; EC 4.2.1.39): B5T_RS14130 (WP_202803011.1, 401 aa), B5T_RS17330 (WP_014995832.1, 378 aa)
- CutA, Glyceraldehyde dehydrogenase large chain (COG1529; EC 1.2.99.8): B5T_RS11335 (WP_014994643.1, 752 aa), B5T_RS11345 (WP_014994645.1, 913 aa), B5T_RS14050 (WP_014995179.1, 994 aa), B5T_RS17980 (WP_014995964.1, 763 aa)
- CutB, Glyceraldehyde dehydrogenase medium chain (COG1319; EC 1.2.99.8): B5T_RS14055 (WP_014995180.1, 275 aa)
- CutC, Glyceraldehyde dehydrogenase small chain (COG2080; EC 1.2.99.8): B5T_RS11340 (WP_014994644.1, 167 aa), B5T_RS14060 (WP_014995181.1, 176 aa), B5T_RS17985 (WP_014995965.1, 156 aa)
- GckA, Glycerate 2-kinase (COG2379; EC 2.7.1.165): B5T_RS20930 (WP_229682907.1, 428 aa)
Not found in this genome: GntK (COG3265), GarK (COG1929)
